Organism: Myxococcus xanthus DK 1622. Proteins placed by automatic annotation (unreviewed entries).

Member: 3-deoxy-8-phosphooctulonate synthase (EC 2.5.1.55). Genes: kdsA (MXAN_1095, Q1DDB8)
  D-arabinose 5-phosphate + phosphoenolpyruvate + H2O = 3-deoxy-alpha-D-manno-2-octulosonate-8-phosphate + phosphate [RHEA:14053]

Pathway: lipopolysaccharide biosynthesis (bacterial outer membrane biogenesis) in Myxococcus xanthus DK 1622.
